Glycolysis in Halarcobacter ebronensis

Class: Carbohydrate degradation. Proteins placed by automatic annotation (unreviewed entries).

Sub-pathway: D-glyceraldehyde 3-phosphate and glycerone phosphate from D-glucose
Step 2 of 4: glucose-6-phosphate isomerase (EC 5.3.1.9). Genes: pgi (CRV07_05450, A0A4Q1APU5)
  alpha-D-glucose 6-phosphate = beta-D-fructose 6-phosphate [RHEA:11816]
Step 3 of 4: 6-phosphofructokinase (EC 2.7.1.11). Genes: CRV07_08895 (A0A4Q1AKL5)
  beta-D-fructose 6-phosphate + ATP = beta-D-fructose 1,6-bisphosphate + ADP + H(+) [RHEA:16109]
Step 4 of 4: fructose-bisphosphate aldolase (EC 4.1.2.13). Genes: CRV07_06605 (A0A4Q1ARF4)
  beta-D-fructose 1,6-bisphosphate = D-glyceraldehyde 3-phosphate + dihydroxyacetone phosphate [RHEA:14729]

Sub-pathway: D-glyceraldehyde 3-phosphate from glycerone phosphate
Step 1 of 1: triose-phosphate isomerase (EC 5.3.1.1). Genes: tpiA (CRV07_02375, A0A4Q1AUE4)
  D-glyceraldehyde 3-phosphate = dihydroxyacetone phosphate [RHEA:18585]

Sub-pathway: pyruvate from D-glyceraldehyde 3-phosphate
Step 2 of 5: phosphoglycerate kinase (EC 2.7.2.3). Genes: pgk (CRV07_02370, A0A4Q1AVG1)
  (2R)-3-phosphoglycerate + ATP = (2R)-3-phospho-glyceroyl phosphate + ADP [RHEA:14801]
Step 3 of 5: phosphoglycerate mutase (2,3-diphosphoglycerate-dependent) (EC 5.4.2.11); phosphoglycerate mutase (2,3-diphosphoglycerate-independent) (EC 5.4.2.12). Genes: gpmI (CRV07_13010, A0A4Q1AT61)
  (2R)-2-phosphoglycerate = (2R)-3-phosphoglycerate [RHEA:15901]
Step 4 of 5: phosphopyruvate hydratase (EC 4.2.1.11). Genes: eno (CRV07_07405, A0A4Q1AL99)
  (2R)-2-phosphoglycerate = phosphoenolpyruvate + H2O [RHEA:10164]
Step 5 of 5: pyruvate kinase (EC 2.7.1.40). Genes: pyk (CRV07_15035, A0A4Q1AID9)
  pyruvate + ATP = phosphoenolpyruvate + ADP + H(+) [RHEA:18157]
